Siroheme biosynthesis in Jiella pacifica

Class: Porphyrin-containing compound metabolism. Proteins placed by automatic annotation (unreviewed entries).

Sub-pathway: sirohydrochlorin from precorrin-2
Step 1 of 1: precorrin-2 dehydrogenase (EC 1.3.1.76). Genes: cobA (GTK09_00130, A0A6N9SWZ1)
  precorrin-2 + NAD(+) = sirohydrochlorin + NADH + 2 H(+) [RHEA:15613]
